Organism: Yersinia pestis CO92
Source: YPES214092Cyc 21.5 (computationally predicted pathway/genome database)

Steps:
1. 5-phospho-α-D-ribose 1-diphosphate + uracil => diphosphate + UMP (EC 2.4.2.9)
   enzyme: uracil phosphoribosyltransferase, encoded by upp (YPO2827)
2. ATP + UMP => ADP + UDP (EC 2.7.4.22, 2.7.4.14)
   enzyme: cytidylate kinase, encoded by cmk (YPO1391)
   enzyme: uridylate kinase, encoded by pyrH (YPO1046)
3. UDP + ATP => UTP + ADP (EC 2.7.4.6)
   enzyme: nucleoside diphosphate kinase, encoded by ndk (YPO2883)
4. ATP + UTP + L-glutamine + H2O => 2 H+ + ADP + phosphate + CTP + L-glutamate (EC 6.3.4.2)
   enzyme: CTP synthetase, encoded by pyrG (YPO3377)

Genes (5): upp, cmk, pyrH, ndk, pyrG

Pathway name: superpathway of pyrimidine nucleobases salvage

Identifier: PWY-7208
Pathway class: Pyrimidine Nucleotides Salvage
Sub-pathways: pyrimidine nucleobases salvage I; UTP and CTP de novo biosynthesis
Linked pathways: uracil -> transport
Evidence: computational
